One subsystem of AGORA2 Brevibacterium massiliense 5401308, a genome-scale metabolic model of Brevibacterium massiliense 5401308, version 2.01: 16 reactions and 15 genes.

1. 1-Pyrroline-4-hydroxy-2-carboxylate aminohydrolase (decyclizing), EC 3.5.4.22
   1-Pyrroline-4-hydroxy-2-carboxylate + H2O + H+ ⇌ 2,5-Dioxopentanoate + Ammonium  (cytosol)
   Genes: g.25151.CDS.926

2. acetylglutamate kinase, EC 2.7.2.8
   N-acetyl-L-glutamate(2-) + ATP → N-acetyl-L-gamma-glutamyl phosphate(3-) + ADP  (cytosol)
   Genes: 1176165.3.925_19_1.peg

3. N-acetylornithine carbamoyltransferase, EC 2.1.3.9
   N(2)-acetyl-L-ornithine + Carbamoyl phosphate → N-Acetyl-L-citrulline + phosphate  (cytosol)
   Genes: 1176165.3.peg.928

4. acetylornithine transaminase, EC 2.6.1.11
   N(2)-acetyl-L-ornithine + 2-Oxoglutarate ⇌ 2-acetamido-5-oxopentanoate + L-glutamate  (cytosol)
   Genes: 1176165.3.924_7.peg

5. glutamate 5-kinase, EC 2.7.2.11
   ATP + L-glutamate → ADP + L-Glutamate 5-phosphate  (cytosol)
   Genes: 1176165.3.1385.peg

6. Glutamate-5-semialdehyde dehydrogenase, reversible, EC 1.2.1.41
   L-Glutamate 5-phosphate + H+ + NADPH ⇌ L-Glutamate 5-semialdehyde + NADP+ + phosphate  (cytosol)
   Genes: 1176165.3.1384.peg

7. agmatinase, EC 3.5.3.11
   agmatinium(2+) + H2O → Putrescine + Urea  (cytosol)
   Genes: g.25151.CDS.1970

8. L-Erythro-4-Hydroxyglutamate:2-Oxoglutarate Aminotransferase, EC 2.6.1.1
   2-Oxoglutarate + erythro-4-hydroxy-L-glutamate(1-) → 4-hydroxy-2-oxoglutarate(2-) + L-glutamate  (cytosol)
   Genes: g.25151.CDS.1701 or g.25151.CDS.168 or g.25151.CDS.1670 or g.25151.CDS.459

9. gamma-glutamyl-gamma aminobutyric acid dehydrogenase, EC 1.2.1.-
   gamma-glutamyl-gamma-butyraldehyde + H2O + NADP+ ⇌ gamma-glutamyl-gamma aminobutyric acid + 2 H+ + NADPH  (cytosol)
   Genes: g.25151.CDS.508

10. Gamma-glutamyl-gamma aminobutyric acid dehydrogenase, NAD, EC 1.2.1.-
   gamma-glutamyl-gamma-butyraldehyde + H2O + NAD+ ⇌ gamma-glutamyl-gamma aminobutyric acid + 2 H+ + NADH  (cytosol)
   Genes: g.25151.CDS.508

11. L-ProlineNADP+ 5-oxidoreductase, EC 1.5.1.2
   NADP+ + L-proline ⇌ 1-Pyrroline-5-carboxylate + 2 H+ + NADPH  (cytosol)
   Genes: 1176165.3.peg.579

12. L-ProlineNAD+ 5-Oxidoreductase, EC 1.5.1.2, 1.5.99.8
   NAD+ + L-proline → 1-Pyrroline-5-carboxylate + 2 H+ + NADH  (cytosol)
   Genes: g.25151.CDS.743

13. Proline Dehydrogenase, EC 1.5.-.-, 1.5.99.8
   FAD + L-proline → 1-Pyrroline-5-carboxylate + FADH2 + H+  (cytosol)
   Genes: g.25151.CDS.699

14. Proline dehydrogenase (trans-4-Hydroxy-L-proline), EC 1.5.99.8
   trans-4-hydroxy-L-proline + FAD ⇌ L-1-Pyrroline-3-hydroxy-5-carboxylate + FADH2 + H+  (cytosol)
   Genes: g.25151.CDS.699

15. N-succinyl-L-citrulline desuccinylase (spontaneous)
   H2O + N-succinyl-L-citrulline → L-citrulline + H+ + Succinate  (cytosol)

16. putative succinylornthine synthesis (hypothetical reaction)
   Ornithine + Succinate → H2O + N2-Succinyl-L-ornithine  (cytosol)

Subsystem: Arginine and proline metabolism